L-isoleucine biosynthesis III in Chondrus crispus
Subsystem of ccrgem Chondrus 1.3, a genome-scale metabolic model of Chondrus crispus. It holds 4 reactions and 7 genes.

- pyruvate + H+ + 2-oxobutanoate → CO2 + (S)-2-aceto-2-hydroxybutanoate in the cytosol. 2-aceto-2-hydroxy-butyrate synthase, encoded by (CHC_T00002409001_1) or (CHC_T00008160001_1) or (ilvH [CHC_980]).
- NADPH + (S)-2-aceto-2-hydroxybutanoate + H+ → NADP+ + (R)-2,3-dihydroxy-3-methylpentanoate in the cytosol. ketol-acid reductoisomerase, encoded by (CHC_T00008929001) or (CHC_T00008929001_1).
- (R)-2,3-dihydroxy-3-methylpentanoate → (S)-3-methyl-2-oxopentanoate + H2O in the cytosol. 2,3-Dihydroxy-3-methylvalerate dehydratase, encoded by CHC_T00009385001_1.
- 2-oxoglutarate + L-isoleucine ⇌ L-glutamate + (S)-3-methyl-2-oxopentanoate in the cytosol. L-Isoleucine:2-oxoglutarate aminotransferase, encoded by CHC_T00003864001_1.